Fatty acid biosynthesis in Paraburkholderia lycopersici

Class: Lipid metabolism. Proteins placed by automatic annotation (unreviewed entries).

Member: enoyl-[acyl-carrier-protein] reductase (NADH) (EC 1.3.1.9). Genes: SAMN05421548_101434 (A0A1G6GWV0), SAMN05421548_103147 (A0A1G6HV06)
  a 2,3-saturated acyl-[ACP] + NAD(+) = a (2E)-enoyl-[ACP] + NADH + H(+) [RHEA:10240]
Member: beta-ketoacyl-[acyl-carrier-protein] synthase III (EC 2.3.1.180). Genes: fabH (SAMN05421548_12172, A0A1G6VPD3)
  malonyl-[ACP] + acetyl-CoA + H(+) = 3-oxobutanoyl-[ACP] + CO2 + CoA [RHEA:12080]
Member: 3-oxoacyl-[acyl-carrier-protein] reductase (EC 1.1.1.100). Genes: SAMN05421548_12174 (A0A1G6VN18)
  a (3R)-hydroxyacyl-[ACP] + NADP(+) = a 3-oxoacyl-[ACP] + NADPH + H(+) [RHEA:17397]
Member: beta-ketoacyl-[acyl-carrier-protein] synthase I (EC 2.3.1.41); beta-ketoacyl-[acyl-carrier-protein] synthase II (EC 2.3.1.179). Genes: SAMN05421548_12176 (A0A1G6VN78)
  a fatty acyl-[ACP] + malonyl-[ACP] + H(+) = a 3-oxoacyl-[ACP] + holo-[ACP] + CO2 [RHEA:22836]
  (9Z)-hexadecenoyl-[ACP] + malonyl-[ACP] + H(+) = 3-oxo-(11Z)-octadecenoyl-[ACP] + holo-[ACP] + CO2 [RHEA:55040]
Other members. Genes: SAMN05421548_11095 (A0A1G6PBR1), acpP (SAMN05421548_12175, A0A1G6VNG5), SAMN05421548_12911 (A0A1G6YYB7)
